Organism: Tsukamurella conjunctivitidis. Proteins placed by automatic annotation (unreviewed entries).

Sub-pathway: FAD from FMN
Step 1 of 1: FAD synthase (EC 2.7.7.2); riboflavin kinase (EC 2.7.1.26). Genes: FK530_10845 (A0A5C5S2M3)
  FMN + ATP + H(+) = FAD + diphosphate [RHEA:17237]
  riboflavin + ATP = FMN + ADP + H(+) [RHEA:14357]

Pathway: FAD biosynthesis (cofactor biosynthesis) in Tsukamurella conjunctivitidis.
